fatty acid  elongation -- unsaturated II

Organism: Oryza sativa japonica Nipponbare
Source: RiceCyc 3.0 (computationally predicted pathway/genome database)

Identifier: PWY0-862
Pathway class: Fatty Acid Biosynthesis
Part of: superpathway of fatty acid biosynthesis
Linked pathways: β-hydroxydecanoyl-ACP -> fatty acid elongation -- saturated
Expected taxonomic range: Bacteria
Evidence: computational

Reactions in order:
1. β-hydroxydecanoyl-ACP => trans-Δ2-decenoyl-ACP + H2O (EC 4.2.1.60; FABAUNSATDEHYDR-RXN)
   no enzyme is linked to this step in the database
2. trans-Δ2-decenoyl-ACP => cis-Δ3-decenoyl-ACP (TRANS-2-DECENOYL-ACP-ISOM-RXN)
   no enzyme is linked to this step in the database
3. cis-Δ3-decenoyl-ACP + a malonyl-ACP => β-keto-cis-Δ5-dodecenoyl-ACP + acyl carrier protein + CO2 (EC 2.3.1.179, 2.3.1.41; RXN0-2141)
   enzyme: 3-oxoacyl-[acyl-carrier protein] synthase, encoded by LOC_Os10g34360.1 (LOC_OS10G34360.1), LOC_Os10g33370.1 (LOC_OS10G33370.1), LOC_Os10g07010.1 (LOC_OS10G07010.1), LOC_Os07g42420.1 (LOC_OS07G42420.1), LOC_Os07g22850.1 (LOC_OS07G22850.1), LOC_Os06g39750.1 (LOC_OS06G39750.1), LOC_Os06g15250.1 (LOC_OS06G15250.1), LOC_Os06g15170.1 (LOC_OS06G15170.1), LOC_Os06g15020.1 (LOC_OS06G15020.1), LOC_Os06g14810.1 (LOC_OS06G14810.1), LOC_Os05g49900.1 (LOC_OS05G49900.1), LOC_Os05g49290.1 (LOC_OS05G49290.1), LOC_Os04g02640.1 (LOC_OS04G02640.1), LOC_Os03g26620.1 (LOC_OS03G26620.1), LOC_Os03g26530.1 (LOC_OS03G26530.1), LOC_Os03g14170.1 (LOC_OS03G14170.1), LOC_Os03g12030.1 (LOC_OS03G12030.1), LOC_Os03g08360.1 (LOC_OS03G08360.1), LOC_Os02g56860.1 (LOC_OS02G56860.1), LOC_Os02g49920.1 (LOC_OS02G49920.1), LOC_Os02g11070.1 (LOC_OS02G11070.1), LOC_Os01g34560.1 (LOC_OS01G34560.1)
4. β-keto-cis-Δ5-dodecenoyl-ACP + NADPH => β-hydroxy-cis-Δ5-dodecenoyl-ACP + NADP+ (EC 1.1.1.100; RXN0-2142)
   no enzyme is linked to this step in the database
5. β-hydroxy-cis-Δ5-dodecenoyl-ACP => H2O + trans-Δ3-cis-Δ5-dodecenoyl-ACP (EC 4.2.1.59; RXN0-2144)
   no enzyme is linked to this step in the database
6. trans-Δ3-cis-Δ5-dodecenoyl-ACP + NADPH => NADP+ + cis-Δ5-dodecenoyl-ACP (EC 1.3.1.9; RXN0-2145)
   no enzyme is linked to this step in the database

Genes (22): LOC_Os10g34360.1, LOC_Os10g33370.1, LOC_Os10g07010.1, LOC_Os07g42420.1, LOC_Os07g22850.1, LOC_Os06g39750.1, LOC_Os06g15250.1, LOC_Os06g15170.1, LOC_Os06g15020.1, LOC_Os06g14810.1, LOC_Os05g49900.1, LOC_Os05g49290.1, LOC_Os04g02640.1, LOC_Os03g26620.1, LOC_Os03g26530.1, LOC_Os03g14170.1, LOC_Os03g12030.1, LOC_Os03g08360.1, LOC_Os02g56860.1, LOC_Os02g49920.1, LOC_Os02g11070.1, LOC_Os01g34560.1
